Chlorella Ohadii GEM (fayazsoleymani/c_ohadii_GEM): glycine betaine degradation II (mammalian)
Organism: Chlorella ohadii
3 reactions and 1 gene.

1. tRXN_UMP_mi_cy
   UMP [mitochondrion] => UMP [cytoplasm]

2. aspartate-semialdehyde dehydrogenase;aspartate semialdehyde dehydrogenase;aspartate-beta-semialdehyde dehydrogenase, EC 1.2.1.11
   H+ + NADPH + L-aspartyl-4-phosphate => phosphate + NADP+ + L-aspartate 4-semialdehyde  (mitochondrion)
   Genes: KAI7841084.1
   KEGG R02291

3. tRXN_ANTHRANILATE_ch_cy
   Anthranilate [chloroplast] => anthranilate [cytoplasm] Closed in the default model.